Pathway: beta-Alanine metabolism - Campylobacter corcagiensis
KEGG pathway ccor00410
Organism: Campylobacter corcagiensis (Prokaryotes > Bacteria > Campylobacterota > Campylobacter)
Projected from a reference pathway through KEGG orthologs, so not all of it need apply to this organism.
Class: Metabolism > Metabolism of other amino acids

Reactions
  beta-Alanine => Pantothenate. ATP + (R)-Pantoate + beta-Alanine <=> AMP + Diphosphate + Pantothenate (R02473, EC 6.3.2.1). Catalysed by pantoate--beta-alanine ligase: panC (CCORG_0257).
  L-Aspartate => beta-Alanine. L-Aspartate <=> beta-Alanine + CO2 (R00489, EC 4.1.1.11). Catalysed by aspartate 1-decarboxylase: panD (CCORG_1608).
  3-Aminopropanal => beta-Alanine. 3-Aminopropanal + NAD+ + H2O <=> beta-Alanine + NADH + H+ (R00904, EC 1.2.1.3). Catalysed by aldehyde dehydrogenase (NAD+): aldB (CCORG_0388).
  4-Aminobutyraldehyde => 4-Aminobutanoate. 4-Aminobutyraldehyde + NAD+ + H2O <=> 4-Aminobutanoate + NADH + H+ (R02549, EC 1.2.1.3). Catalysed by aldehyde dehydrogenase (NAD+): aldB.
